One subsystem of EMBL GEMs Treponema brennaborense DSM 12168, a genome-scale metabolic model of Treponema brennaborense DSM 12168: 16 reactions and 9 genes.
The model file names no subsystems; reactions are grouped by the subsystem or pathway that their identifiers have in BiGG, VMH, KEGG or MetaCyc, so a group may be only a fragment of its pathway.

1. S-adenosylhomocysteine nucleosidase, EC 3.2.2.9
   S-Adenosyl-L-homocysteine + H2O -> Adenine + S-Ribosyl-L-homocysteine  (cytosol)
   Genes: WP_013759630.1

2. S-ribosylhomocysteine cleavage enzyme, EC 4.4.1.21
   S-Ribosyl-L-homocysteine -> 4,5-dihydroxy-2,3-pentanedione + L-Homocysteine  (cytosol)
   Genes: WP_013759476.1

3. 4,5-dihydroxy-2,3-pentanedione cyclization (spontaneous)
   4,5-dihydroxy-2,3-pentanedione -> H2O + 4-hydroxy-5-methyl-3(2H)-furanone  (cytosol)
   Genes: none (spontaneous)

4. Methionine synthase, EC 2.1.1.13
   5-Methyltetrahydrofolate + L-Homocysteine -> H+ + L-Methionine + 5,6,7,8-Tetrahydrofolate  (cytosol)
   Genes: WP_013758378.1 or WP_013759573.1

5. Methionine adenosyltransferase, EC 2.5.1.6
   ATP + H2O + L-Methionine -> S-Adenosyl-L-methionine + Phosphate + Diphosphate  (cytosol)
   Genes: WP_013757514.1

6. Methionine oxidation (spontaneous)
   Hydrogen peroxide + L-Methionine -> H2O + L-Methionine Sulfoxide  (cytosol)
   Genes: none (spontaneous)

7. L-methionine-S-oxide reductase, EC 1.8.4.14
   L-Methionine Sulfoxide + Reduced thioredoxin -> H2O + L-Methionine + Oxidized thioredoxin  (cytosol)
   Genes: WP_013758528.1

8. Methionine oxidation 2 (spontaneous)
   Hydrogen peroxide + L-Methionine -> H2O + L-methionine-R-sulfoxide  (cytosol)
   Genes: none (spontaneous)

9. L-methionine-R-sulfoxide reductase, EC 1.8.4.14
   L-methionine-R-sulfoxide + Reduced thioredoxin -> H2O + L-Methionine + Oxidized thioredoxin  (cytosol)
   Genes: WP_013758528.1

10. METS, EC 2.1.1.13
   5-Methyltetrahydrofolate + L-Homocysteine -> L-Methionine + 5,6,7,8-Tetrahydrofolate  (cytosol)
   Genes: WP_013758378.1

11. Homoserine O trans acetylase, EC 2.3.1.31
   Acetyl-CoA + L-Homoserine <-> CoA + O Acetyl L homoserine  (cytosol)
   Genes: WP_013758197.1 or WP_013759228.1

12. O acetylhomoserine  thiol  lyase, EC 2.5.1.49
   Hydrogen sulfide + O Acetyl L homoserine -> Acetate + H+ + L-Homocysteine  (cytosol)
   Genes: WP_013757677.1 or WP_013758197.1

13. Homoserine O-succinyltransferase, EC 2.3.1.46
   L-Homoserine + Succinyl-CoA -> CoA + O-Succinyl-L-homoserine  (cytosol)
   Genes: WP_013759228.1

14. O-succinylhomoserine lyase (L-cysteine), EC 2.5.1.48
   L-Cysteine + O-Succinyl-L-homoserine -> L-Cystathionine + H+ + Succinate  (cytosol)
   Genes: WP_013758197.1

15. Cystathionine b-lyase, EC 4.4.1.8
   L-Cystathionine + H2O -> L-Homocysteine + Ammonium + Pyruvate  (cytosol)
   Genes: WP_013758197.1

16. O-succinylhomoserine lyase (H2S), EC 2.5.1.48
   Hydrogen sulfide + O-Succinyl-L-homoserine -> H+ + L-Homocysteine + Succinate  (cytosol)
   Genes: WP_013758197.1

Subsystem: Methionine Metabolism